Pathway: Base excision repair - Neisseria wadsworthii
KEGG pathway nwd03410
Organism: Neisseria wadsworthii (Prokaryotes > Bacteria > Betaproteobacteria > Neisseria)
Genes are placed on KEGG's reference pathway by orthology. The organism may not use every step.
Class: Genetic Information Processing > Replication and repair

Base excision repair (BER) is the predominant DNA damage repair pathway for the processing of small base lesions, derived from oxidation and alkylation damages. BER is normally defined as DNA repair initiated by lesion-specific DNA glycosylases and completed by either of the two sub-pathways: short-patch BER where only one nucleotide is replaced and long-patch BER where 2-13 nucleotides are replaced. Each sub-pathway of BER relies on the formation of protein complexes that assemble at the site of the DNA lesion and facilitate repair in a coordinated fashion. This process of complex formation appears to provide an increase in specificity and efficiency to the BER pathway, thereby facilitating the maintenance of genome integrity by preventing the accumulation of highly toxic repair intermediates.

Genes:
  nth (H3L96_11320): endonuclease III [K10773; EC 3.2.2.-, 4.2.99.18]
  ung (H3L96_10005): uracil-DNA glycosylase [K03648; EC 3.2.2.27]
  mutY (H3L96_11550): A/G-specific adenine glycosylase [K03575; EC 3.2.2.31]
  mutM (H3L96_05805): bifunctional DNA-formamidopyrimidine glycosylase/DNA-(apurinic or apyrimidinic site) lyase [K10563; EC 3.2.2.23, 4.2.99.18]
  H3L96_05745: DNA-3-methyladenine glycosylase I [K01246; EC 3.2.2.20]
  H3L96_10475: uracil-DNA glycosylase [K21929; EC 3.2.2.27]
  xth (H3L96_00130): exodeoxyribonuclease III [K01142; EC 3.1.11.2]
  xth (H3L96_07150): exodeoxyribonuclease III [K01142; EC 3.1.11.2]
  polA (H3L96_05270): DNA polymerase I [K02335; EC 2.7.7.7]
  recJ (H3L96_04705): single-stranded-DNA-specific exonuclease RecJ [K07462; EC 3.1.-.-]
  ligA (H3L96_05905): NAD-dependent DNA ligase LigA [K01972; EC 6.5.1.2]
